# Vesicle trafficking > post-Golgi trafficking > vesicle tethering > RAB-GTPase activation

Organism: Triticum aestivum
Source: MapMan bin assignment (PLAZA 5.0)

Vesicle trafficking > post-Golgi trafficking > vesicle tethering > RAB-GTPase activation > RAB-GTPase-activating protein (RAB-GAP) (60):
LOC123044649, LOC123045276, LOC123048845, LOC123052530, LOC123053113, LOC123058978, LOC123059492, LOC123062509, LOC123066135, LOC123071321, LOC123075196, LOC123077246, LOC123079660, LOC123085523, LOC123087236, LOC123090723, LOC123092512, LOC123095737, LOC123097828, LOC123103490, LOC123103802, LOC123104398, LOC123104506, LOC123111695, LOC123112710,
LOC123112791, LOC123114529, LOC123121240, LOC123122188, LOC123122269, LOC123124023, LOC123124406, LOC123128154, LOC123131284, LOC123136451, LOC123137956, LOC123139475, LOC123145254, LOC123146061, LOC123148315, LOC123149314, LOC123151492, LOC123152397, LOC123155701, LOC123155930, LOC123156173, LOC123156502, LOC123163104, LOC123164465, LOC123164765,
LOC123167961, LOC123179888, LOC123181340, LOC123182304, LOC123185934, LOC123188407, LOC123189021, LOC543042, TraesCS3A03G0193100, TraesCS3B03G0235300

Identifier: 22.3.4.2
Parent bin: Vesicle trafficking > post-Golgi trafficking > vesicle tethering
Child terms with annotated genes: Vesicle trafficking > post-Golgi trafficking > vesicle tethering > RAB-GTPase activation > RAB-GTPase-activating protein (RAB-GAP) (60)
